Organism: Chamaesiphon polymorphus CCALA 037. Proteins placed by automatic annotation (unreviewed entries).

Sub-pathway: L-seryl-tRNA(Sec) from L-serine and tRNA(Sec)
Step 1 of 1: serine--tRNA ligase (EC 6.1.1.11). Genes: serS (C7B77_22580, A0A2T1G006)
  tRNA(Sec) + L-serine + ATP = L-seryl-tRNA(Sec) + AMP + diphosphate + H(+) [RHEA:42580]
  tRNA(Ser) + L-serine + ATP = L-seryl-tRNA(Ser) + AMP + diphosphate + H(+) [RHEA:12292]

Pathway: selenocysteinyl-tRNA(Sec) biosynthesis (aminoacyl-trna biosynthesis) in Chamaesiphon polymorphus CCALA 037.
